Acetyl-CoA biosynthesis in Micromonospora kangleipakensis

Class: Metabolic intermediate biosynthesis. Proteins placed by automatic annotation (unreviewed entries).

Sub-pathway: acetyl-CoA from acetate
Step 1 of 2: acetate kinase (EC 2.7.2.1). Genes: ackA (EV384_6691, A0A4Q8BIP4)
  acetate + ATP = acetyl phosphate + ADP [RHEA:11352]
Step 2 of 2: phosphate acetyltransferase (EC 2.3.1.8). Genes: EV384_6690 (A0A4V6MGW5)
  acetyl-CoA + phosphate = acetyl phosphate + CoA [RHEA:19521]
